Organism: Sisymbrium irio
Source: PlantRegMap
Method: promoter scan with the factor's binding motif, no further support

Genes with the motif in their promoter (575):
676732174 676758704 676739842 676709942 676719110 676783764 676788992 676769894 676713172 676771256 676714640 676757960 676745680 676734784 676761762 676776360 676789830 676703908 676731948 676739838 676773416 676728100 676708750 676792164 676717684
676764116 676777718 676699458 676788692 676774880 676711988 676709452 676736706 676702292 676760996 676703170 676704172 676792736 676788582 676748064 676715650 676730596 676778740 676769794 676723028 676761904 676774122 676762344 676759956 676769720
676736454 676783156 676711260 676767108 676715254 676749102 676790974 676722866 676702058 676717584 676735634 676778888 676794132 676770738 676708764 676778068 676780494 676763786 676749430 676779618 676732750 676746828 676719600 676740182 676751186
676733060 676777030 676751826 676764546 676746186 676703258 676768502 676750830 676793186 676776396 676735336 676697284 676732298 676741424 676726712 676711500 676771718 676744000 676722974 676745786 676699774 676740386 676700430 676738968 676792508
676758794 676783190 676751174 676758622 676720998 676762750 676777014 676718294 676724738 676766126 676778376 676747254 676724924 676766362 676748934 676754720 676768394 676731660 676788656 676723892 676709026 676770742 676785906 676788848 676707752
676718610 676790556 676791170 676701928 676782546 676757170 676761070 676724304 676777598 676723570 676711842 676766918 676741266 676775114 676721826 676793838 676780014 676727366 676756602 676716870 676707378 676740274 676704216 676736410 676790818
676763520 676789872 676742222 676732808 676748806 676748302 676730634 676775382 676769676 676707850 676704002 676775384 676739502 676785898 676793028 676731434 676759606 676747010 676787264 676717508 676750118 676758568 676728680 676754834 676779010
676758718 676727068 676770194 676753638 676764886 676759506 676715764 676718828 676719134 676773218 676716522 676782224 676794170 676715704 676703960 676736218 676716016 676744984 676735542 676736038 676706570 676782646 676783124 676742826 676717140
676743520 676775198 676782064 676719194 676770154 676752146 676706736 676750552 676792060 676704714 676767086 676764656 676739160 676781160 676773018 676788252 676780500 676729086 676791780 676754934 676742928 676784912 676717234 676743554 676758410
676708404 676698808 676765466 676728946 676729882 676732292 676714450 676768490 676718626 676743322 676719214 676715250 676788374 676772636 676765576 676718008 676770898 676719158 676784094 676786224 676729538 676782850 676698224 676707426 676749124
676779012 676783802 676737888 676720640 676716466 676744014 676710730 676772320 676719598 676704218 676747328 676740134 676746880 676725738 676698424 676775706 676718508 676732812 676704258 676730870 676790340 676745670 676770688 676725414 676708922
676791974 676748724 676706696 676719978 676721836 676737074 676771002 676745538 676778074 676788078 676768424 676700642 676766586 676760542 676720598 676766606 676783878 676787828 676704866 676757814 676744298 676747478 676769028 676783192 676784016
676782792 676746680 676784870 676728152 676785040 676789894 676776780 676716438 676770256 676711986 676755462 676764558 676736180 676723876 676733488 676742012 676698912 676713298 676769966 676702232 676751702 676789832 676785448 676718604 676740302
676713386 676779672 676733522 676735738 676772608 676727758 676731612 676764208 676732372 676745054 676747084 676767970 676747580 676704912 676755430 676779136 676745672 676729720 676738892 676779762 676754906 676745536 676764696 676695378 676769786
676788502 676727892 676785884 676705730 676794828 676732466 676779860 676781586 676779958 676778070 676725482 676736624 676712672 676747786 676719116 676776248 676707248 676744012 676734158 676794458 676785908 676716232 676761194 676747660 676721316
676789858 676714260 676756600 676696806 676722684 676730838 676732686 676774594 676746138 676731936 676737902 676709532 676754364 676793232 676716030 676766936 676750120 676735812 676761418 676759504 676782628 676725708 676725214 676746140 676754638
676779134 676697326 676708070 676739460 676787874 676778152 676768596 676783100 676739566 676761994 676754084 676795012 676787000 676735574 676768346 676706246 676791822 676708310 676757676 676761066 676768056 676707662 676786332 676704636 676713380
676716358 676700954 676744444 676746024 676733520 676724108 676701552 676704516 676747012 676707414 676761562 676726040 676741170 676757250 676733862 676719102 676760736 676769592 676718016 676699192 676704690 676707424 676793286 676743556 676736054
676762338 676702342 676719098 676776748 676762042 676782454 676735736 676767158 676747528 676737476 676743752 676699302 676728110 676754972 676746484 676770316 676779268 676777606 676731840 676737566 676715260 676705388 676770818 676725060 676705546
676722306 676759494 676751134 676775542 676717130 676723320 676768392 676783896 676696540 676739522 676769330 676777728 676700480 676739428 676772214 676775092 676725064 676733532 676740434 676704984 676733546 676696390 676703996 676755746 676707298
676747452 676731766 676756510 676792506 676794952 676750942 676774986 676754606 676720848 676701474 676748480 676753556 676725794 676728592 676735740 676736876 676779238 676745718 676753820 676746656 676756308 676754798 676774912 676705226 676770984
676771254 676778072 676768188 676748984 676721254 676742612 676701606 676735292 676764784 676699166 676711028 676790084 676735942 676715640 676763286 676709138 676713004 676763436 676793342 676703530 676763106 676712774 676780326 676740048 676708626
676763538 676793160 676750354 676767408 676762992 676698148 676707052 676732746 676784750 676741114 676751514 676702984 676751772 676737584 676761872 676706024 676702320 676783762 676788402 676775326 676729646 676736688 676791740 676787904 676772440

Regulon: 676766034 targets
